Organism: Hebeloma cylindrosporum. Proteins placed by automatic annotation (unreviewed entries).

Member: deoxyhypusine monooxygenase (EC 1.14.99.29). Genes: LIA1 (M413DRAFT_26293, A0A0C2YQ29)
  [eIF5A protein]-deoxyhypusine + AH2 + O2 = [eIF5A protein]-hypusine + A + H2O [RHEA:14101]

Pathway: eIF5A hypusination (protein modification) in Hebeloma cylindrosporum.
